Phosphatidylglycerol biosynthesis in Limibacillus halophilus

Class: Phospholipid metabolism. Proteins placed by automatic annotation (unreviewed entries).

Sub-pathway: phosphatidylglycerol from CDP-diacylglycerol
Step 2 of 2: phosphatidylglycerophosphatase (EC 3.1.3.27). Genes: FHR98_002214 (A0A839SUB0)
  a 1,2-diacyl-sn-glycero-3-phospho-(1'-sn-glycero-3'-phosphate) + H2O = a 1,2-diacyl-sn-glycero-3-phospho-(1'-sn-glycerol) + phosphate [RHEA:33751]
